Organism: Lachnoanaerobaculum saburreum. Proteins placed by automatic annotation (unreviewed entries).

Sub-pathway: 2-dehydro-3-deoxy-D-gluconate from pectin
Step 4 of 5: 5-dehydro-4-deoxy-D-glucuronate isomerase (EC 5.3.1.17). Genes: kduI (HMPREF1866_02770, A0A133ZBP9)
  5-dehydro-4-deoxy-D-glucuronate = 3-deoxy-D-glycero-2,5-hexodiulosonate [RHEA:23896]

Pathway: pectin degradation (glycan metabolism) in Lachnoanaerobaculum saburreum.
